Organism: Oryza sativa ssp. indica
Source: MapMan bin assignment (PLAZA 5.0)

Genes assigned to this bin (3):
- OsR498G0203021600.01
- OsR498G0204005600.01
- OsR498G0408530800.01

MapMan bin: Protein biosynthesis > ribosome biogenesis > small ribosomal subunit (SSU) > SSU proteome > component RPS14
Identifier: 17.1.3.1.15
Parent bin: Protein biosynthesis > ribosome biogenesis > small ribosomal subunit (SSU) > SSU proteome
